Pathway: Bacterial chemotaxis - Dyella caseinilytica
KEGG pathway dcs02030
Organism: Dyella caseinilytica (Prokaryotes > Bacteria > other Gammaproteobacteria > Dyella)
Projected from a reference pathway through KEGG orthologs, so not all of it need apply to this organism.
Class: Cellular Processes > Cell motility

Chemotaxis is the process by which cells sense chemical gradients in their environment and then move towards more favorable conditions. In chemotaxis, events at the receptors control autophosphorylation of the CheA histidine kinase, and the phosphohistidine is the substrate for the response regulator CheY, which catalyzes the transfer of the phosphoryl group to a conserved aspartate. The resulting CheY-P can interact with the switch mechanism in the motor. This interaction causes a change in behavior, such as in direction or speed of rotation of flagella.

## Interactions and regulation (reference wiring, genes placed by orthology)
- ISN74_18465 [cheA]/ISN74_18510 [cheA] activates cheY/ISN74_18470 [cheY], ISN74_05580 [cheB]/ISN74_18430 [cheB] and ISN74_18775 [cheV] by phosphorylation.
- ISN74_05580 [cheB]/ISN74_18430 [cheB] activates and inhibits ISN74_04095 [mcp] group (ISN74_04095 [mcp], ISN74_18425 [mcp], ISN74_18445 [mcp], ISN74_18450 [mcp], ISN74_18460 [mcp], ISN74_18780 [mcp]) by demethylation.
- ISN74_04095 [mcp] group activates the complex of ISN74_18455 [cheW]/ISN74_18495 [cheW] + ISN74_18465 [cheA]/ISN74_18510 [cheA].
- cheY/ISN74_18470 [cheY] acts indirectly on the complex of fliN/ISN74_11105 [fliN] + fliM + fliG.
- The complex of fliN/ISN74_11105 [fliN] + fliM + fliG acts indirectly on the complex of motA/ISN74_18505 [motA] + motB/motD.
- cheD activates ISN74_04095 [mcp] group.
- ISN74_05585 [cheR]/ISN74_18440 [cheR] activates and inhibits ISN74_04095 [mcp] group by methylation.
- ISN74_18515 [cheZ] inhibits cheY/ISN74_18470 [cheY] by dephosphorylation.
- fliN/ISN74_11105 [fliN] inhibits cheY/ISN74_18470 [cheY] by dephosphorylation.

## Genes
- ISN74_04095: HAMP domain-containing protein [K03406]
- ISN74_18425: methyl-accepting chemotaxis protein [K03406]
- ISN74_18445: MCP four helix bundle domain-containing protein [K03406]
- ISN74_18450: MCP four helix bundle domain-containing protein [K03406]
- ISN74_18460: cache domain-containing protein [K03406]
- ISN74_18780: chemotaxis protein [K03406]
- ISN74_18465: chemotaxis protein CheA [K03407; EC 2.7.13.3]
- ISN74_18510: chemotaxis protein CheA [K03407; EC 2.7.13.3]
- ISN74_18455: purine-binding chemotaxis protein CheW [K03408]
- ISN74_18495: purine-binding chemotaxis protein CheW [K03408]
- ISN74_18470: response regulator [K03413]
- cheY (ISN74_18520): chemotaxis response regulator CheY [K03413]
- ISN74_18515: protein phosphatase CheZ [K03414]
- ISN74_05580: chemotaxis protein CheB [K03412; EC 3.1.1.61, 3.5.1.44]
- ISN74_18430: chemotaxis response regulator protein-glutamate methylesterase [K03412; EC 3.1.1.61, 3.5.1.44]
- ISN74_18775: chemotaxis protein CheV [K03415]
- cheD (ISN74_18435): chemoreceptor glutamine deamidase CheD [K03411; EC 3.5.1.44]
- ISN74_05585: protein-glutamate O-methyltransferase CheR [K00575; EC 2.1.1.80]
- ISN74_18440: protein-glutamate O-methyltransferase [K00575; EC 2.1.1.80]
- fliG (ISN74_18605): flagellar motor switch protein FliG [K02410]
- fliM (ISN74_18575): flagellar motor switch protein FliM [K02416]
- ISN74_11105: FliM/FliN family flagellar motor switch protein [K02417]
- fliN (ISN74_18570): flagellar motor switch protein FliN [K02417]
- motA (ISN74_04175): flagellar motor stator protein MotA [K02556]
- ISN74_18505: flagellar motor protein [K02556]
- motB (ISN74_04180): flagellar motor protein MotB [K02557]
- motD (ISN74_18500): flagellar motor protein MotD [K02557]
